IMP biosynthesis via de novo pathway in Caproicibacterium amylolyticum

Class: Purine metabolism. Proteins placed by automatic annotation (unreviewed entries).

Sub-pathway: N(1)-(5-phospho-D-ribosyl)glycinamide from 5-phospho-alpha-D-ribose 1-diphosphate
Step 1 of 2: amidophosphoribosyltransferase (EC 2.4.2.14). Genes: purF (H6X83_08795, A0A7G9WLB6)
  5-phospho-beta-D-ribosylamine + L-glutamate + diphosphate = 5-phospho-alpha-D-ribose 1-diphosphate + L-glutamine + H2O [RHEA:14905]
Step 2 of 2: phosphoribosylamine--glycine ligase (EC 6.3.4.13). Genes: purD (H6X83_08200, A0A7G9WE36)
  5-phospho-beta-D-ribosylamine + glycine + ATP = N(1)-(5-phospho-beta-D-ribosyl)glycinamide + ADP + phosphate + H(+) [RHEA:17453]

Sub-pathway: N(2)-formyl-N(1)-(5-phospho-D-ribosyl)glycinamide from N(1)-(5-phospho-D-ribosyl)glycinamide (10-formyl THF route)
Step 1 of 1: phosphoribosylglycinamide formyltransferase 1 (EC 2.1.2.2). Genes: purN (H6X83_08215, A0A7G9WE38)
  N(1)-(5-phospho-beta-D-ribosyl)glycinamide + (6R)-10-formyltetrahydrofolate = N(2)-formyl-N(1)-(5-phospho-beta-D-ribosyl)glycinamide + (6S)-5,6,7,8-tetrahydrofolate + H(+) [RHEA:15053]

Sub-pathway: 5-amino-1-(5-phospho-D-ribosyl)imidazole from N(2)-formyl-N(1)-(5-phospho-D-ribosyl)glycinamide
Step 2 of 2: phosphoribosylformylglycinamidine cyclo-ligase (EC 6.3.3.1). Genes: purM (H6X83_08220, A0A7G9WE39)
  2-formamido-N(1)-(5-O-phospho-beta-D-ribosyl)acetamidine + ATP = 5-amino-1-(5-phospho-beta-D-ribosyl)imidazole + ADP + phosphate + H(+) [RHEA:23032]

Sub-pathway: 5-amino-1-(5-phospho-D-ribosyl)imidazole-4-carboxylate from 5-amino-1-(5-phospho-D-ribosyl)imidazole (N5-CAIR route)
Step 2 of 2: 5-(carboxyamino)imidazole ribonucleotide mutase (EC 5.4.99.18). Genes: purE (H6X83_08225, A0A7G9WE40)
  5-carboxyamino-1-(5-phospho-D-ribosyl)imidazole + H(+) = 5-amino-1-(5-phospho-D-ribosyl)imidazole-4-carboxylate [RHEA:13193]

Sub-pathway: 5-amino-1-(5-phospho-D-ribosyl)imidazole-4-carboxamide from 5-amino-1-(5-phospho-D-ribosyl)imidazole-4-carboxylate
Step 1 of 2: phosphoribosylaminoimidazolesuccinocarboxamide synthase (EC 6.3.2.6). Genes: purC (H6X83_08800, A0A7G9WEE3)
  5-amino-1-(5-phospho-D-ribosyl)imidazole-4-carboxylate + L-aspartate + ATP = (2S)-2-[5-amino-1-(5-phospho-beta-D-ribosyl)imidazole-4-carboxamido]succinate + ADP + phosphate + 2 H(+) [RHEA:22628]
Step 2 of 2: adenylosuccinate lyase (EC 4.3.2.2). Genes: H6X83_08790 (A0A7G9WEE2)
  (2S)-2-[5-amino-1-(5-phospho-beta-D-ribosyl)imidazole-4-carboxamido]succinate = 5-amino-1-(5-phospho-beta-D-ribosyl)imidazole-4-carboxamide + fumarate [RHEA:23920]
  N(6)-(1,2-dicarboxyethyl)-AMP = fumarate + AMP [RHEA:16853]
